Xylan degradation in Streptomyces phaeolivaceus

Class: Glycan degradation. Proteins placed by automatic annotation (unreviewed entries).

Other members. Genes: F9278_08245 (A0A5P8K098)
